A KEGG organism pathway
Organism: Micrococcus porci (Prokaryotes > Bacteria > Actinomycetota > Micrococcus)
Projected from a reference pathway through KEGG orthologs, so not all of it need apply to this organism.

## Reaction sequence 1
Step 1: Acetyl-CoA <=> Acetyl phosphate. Acetyl-CoA + Orthophosphate <=> CoA + Acetyl phosphate (R00230, EC 2.3.1.8). Catalysed by phosphate acetyltransferase: pta (KW076_01000).
Step 2: Acetyl phosphate <=> Acetate. ATP + Acetate <=> ADP + Acetyl phosphate (R00315, EC 2.7.2.1). Catalysed by acetate kinase: KW076_01005.

## Further reactions
* L-Alanine <=> Pyruvate. L-Alanine + NAD+ + H2O <=> Pyruvate + Ammonia + NADH + H+ (R00396, EC 1.4.1.1). Catalysed by alanine dehydrogenase: ald (KW076_04080).

This pathway is Taurine and hypotaurine metabolism - Micrococcus porci.
KEGG pathway mpor00430
Class: Metabolism > Metabolism of other amino acids

## Modules complete in this genome
* Phosphate acetyltransferase-acetate kinase pathway, acetyl-CoA => acetate (M00579)
